mTOR signaling pathway - Vespa velutina (Asian hornet)
KEGG pathway vve04150
Organism: Vespa velutina (Asian hornet) (Eukaryotes > Animals > Insects > Hymenoptera)
Projected from a reference pathway through KEGG orthologs, so not all of it need apply to this organism.
Class: Environmental Information Processing > Signal transduction

Interactions and regulation (reference wiring, genes placed by orthology)
mio group (mio, Nup44A, Wdr24, Wdr59, Sec13) inhibits Iml1/Nprl2/Nprl3.
Iml1/Nprl2/Nprl3 inhibits RagA-B.
RagA-B binds RagC-D.
gb/mnd binds CD98hc.
AMP activates AMPKalpha.
AMPKalpha activates the complex of Tsc1/gig + TBC1d7 by phosphorylation.
AMPKalpha inhibits Tor by phosphorylation.
The complex of Tsc1/gig + TBC1d7 inhibits Rheb.
Rheb activates Tor.
Tor binds Lst8, raptor and Tti1.
Tor activates CLIP-190, Lpin and 124952090 [RPS6KB]/124952473 [RPS6KB] by phosphorylation.
Tor inhibits Atg1 by phosphorylation.
124952090 [RPS6KB]/124952473 [RPS6KB] activates eIF4B and RpS6/124954710 [RP-S6e] by phosphorylation.
The complex of Lkb1 + Mo25 activates AMPKalpha by phosphorylation.
124953432 [SLC38A9] activates Lamtor1 group (Lamtor1, Lamtor2, Lamtor3, Lamtor4, Lamtor5).
Lamtor1 group activates the complex of RagA-B + RagC-D.
The complex of RagA-B + RagC-D activates Tor.
Vha68-2 group (Vha68-2, Vha55, Vha44, Vha36-1, Vha26, Vha14-1, Vha13, VhaSFD, 124956827 [ATPeV1D]) activates Lamtor1 group.
124946433 [FNIP2] binds 124954446 [FLCN].
The complex of 124954446 [FLCN] + 124946433 [FNIP2] activates the complex of RagA-B + RagC-D.
124951699 [SKP2]/124951703 [SKP2] inhibits RagA-B by ubiquitination.
wg group (wg, Wnt10, 124949352 [WNT4], 124948866 [WNT5], 124949464 [WNT6], 124956163 [WNT7], 124951023 [WNT11]) activates the complex of fz group (fz, fz2, 124956761 [FZD4], 124946962 [FZD9_10]) + arr.
The complex of fz group + arr activates dsh.
dsh inhibits 124956172 [GSK3B].
124956172 [GSK3B] activates the complex of Tsc1/gig + TBC1d7 by phosphorylation.
fz group binds arr.
IKKbeta inhibits the complex of Tsc1/gig + TBC1d7 by phosphorylation.
drk activates Sos.
Sos activates Ras85D.
Dsor1 activates rl by phosphorylation.
rl activates S6kII by phosphorylation.
rl inhibits the complex of Tsc1/gig + TBC1d7 by phosphorylation.
S6kII inhibits the complex of Tsc1/gig + TBC1d7 by phosphorylation.
Pten inhibits Phosphatidylinositol-3,4,5-trisphosphate by phosphorylation.
Phosphatidylinositol-3,4,5-trisphosphate activates Pdk1.
Pdk1 activates Akt by phosphorylation.
Akt inhibits PRAS40 and the complex of Tsc1/gig + TBC1d7 by phosphorylation.
PRAS40 inhibits raptor and Tor.
124952090 [RPS6KB]/124952473 [RPS6KB] inhibits chico by phosphorylation.
chico activates Pi3K92E/Pi3K21B by phosphorylation.
Pi3K92E/Pi3K21B activates Phosphatidylinositol-3,4,5-trisphosphate.
Pi3K92E/Pi3K21B activates Tor by phosphorylation.
Tor binds rictor.
Tor activates Rho1 and Pkc53E by phosphorylation.
rictor binds Sin1.

Genes
gb (124953743): Y+L amino acid transporter 2 [K13780]
mnd (124955918): Y+L amino acid transporter 2 [K13780]
CD98hc (124949319): neutral and basic amino acid transport protein rBAT isoform X1 [K06519]
124953432: sodium-coupled neutral amino acid transporter 9-like isoform X1 [K14995]
Vha68-2 (124946358): V-type proton ATPase catalytic subunit A [K02145; EC 7.1.2.2]
Vha55 (124955521): V-type proton ATPase subunit B [K02147]
Vha44 (124955500): V-type proton ATPase subunit C isoform X1 [K02148]
Vha36-1 (124953666): V-type proton ATPase subunit D [K02149]
124956827: V-type proton ATPase subunit D 2-like [K02149]
Vha26 (124947179): V-type proton ATPase subunit E [K02150]
Vha14-1 (124949925): V-type proton ATPase subunit F [K02151]
Vha13 (124953145): V-type proton ATPase subunit G [K02152]
VhaSFD (124950048): V-type proton ATPase subunit H isoform X1 [K02144]
Lamtor1 (124953429): ragulator complex protein LAMTOR1 [K20397]
Lamtor2 (124955809): ragulator complex protein LAMTOR2 [K20398]
Lamtor3 (124948775): ragulator complex protein LAMTOR3-A [K04370]
Lamtor4 (124954956): ragulator complex protein LAMTOR4 homolog [K20399]
Lamtor5 (124955497): uncharacterized protein LOC124955497 [K16344]
124954446: folliculin [K09594]
124946433: folliculin-interacting protein 2 isoform X1 [K20401]
RagA-B (124950508): ras-related GTP-binding protein A [K16185]
RagC-D (124957189): ras-related GTP-binding protein C [K16186]
mio (124949171): GATOR complex protein MIOS [K20407]
Nup44A (124956126): nucleoporin SEH1-A isoform X1 [K14299]
Wdr24 (124952703): GATOR complex protein WDR24 isoform X1 [K20408]
Wdr59 (124955527): GATOR complex protein WDR59 isoform X1 [K20409]
Sec13 (124950442): protein SEC13 homolog isoform X1 [K14004]
Iml1 (124952611): GATOR complex protein Iml1 isoform X1 [K20404]
Nprl2 (124956631): GATOR complex protein NPRL2 isoform X1 [K20405]
Nprl3 (124949104): GATOR complex protein NPRL3 isoform X1 [K20406]
124951699: S-phase kinase-associated protein 2-like isoform X1 [K03875]
124951703: S-phase kinase-associated protein 2-like isoform X1 [K03875]
raptor (124952163): regulatory-associated protein of mTOR isoform X1 [K07204]
PRAS40 (124947108): uncharacterized protein LOC124947108 [K16184]
Tor (124952695): serine/threonine-protein kinase mTOR [K07203; EC 2.7.11.1]
Lst8 (124954981): target of rapamycin complex subunit lst8 [K08266]
Tti1 (124946680): TELO2-interacting protein 1 homolog isoform X1 [K20403]
CLIP-190 (124953615): restin homolog isoform X1 [K10421]
Lpin (124951642): phosphatidate phosphatase LPIN2 isoform X1 [K15728; EC 3.1.3.4]
Atg1 (124952347): serine/threonine-protein kinase unc-51 isoform X1 [K08269; EC 2.7.11.1]
124952326: eukaryotic translation initiation factor 4E type 2-like isoform X1 [K03259]
eIF4E4 (124954935): eukaryotic translation initiation factor 4E-1A-like [K03259]
124952090: ribosomal protein S6 kinase beta-1-like [K04688; EC 2.7.11.1]
124952473: ribosomal protein S6 kinase beta-1-like isoform X1 [K04688; EC 2.7.11.1]
eIF4B (124954342): eukaryotic translation initiation factor 4B isoform X1 [K03258]
124954710: 40S ribosomal protein S6-like [K02991]
RpS6 (124954740): 40S ribosomal protein S6-like isoform X1 [K02991]
Lkb1 (124947058): serine/threonine-protein kinase STK11 [K07298; EC 2.7.11.1]
Mo25 (124953700): protein Mo25 isoform X1 [K08272]
AMPKalpha (124947169): 5'-AMP-activated protein kinase catalytic subunit alpha-2 [K07198; EC 2.7.11.31]
Tsc1 (124948137): hamartin [K07206]
gig (124954196): tuberin isoform X1 [K07207]
TBC1d7 (124949539): TBC1 domain family member 7 [K20396]
Rheb (124951084): GTP-binding protein Rheb homolog [K07208]
wg (124949293): protein wingless [K03209]
124949352: protein Wnt-1-like [K00408]
124948866: protein Wnt-5b-like isoform X1 [K00444]
124949464: protein Wnt-6-like [K00445]
124956163: protein Wnt-7a-like isoform X1 [K00572]
Wnt10 (124949462): protein Wnt-10b isoform X1 [K01357]
124951023: protein Wnt-11b-1-like isoform X1 [K01384]
fz (124950388): frizzled-2 isoform X1 [K02432]
124956761: LOW QUALITY PROTEIN: frizzled-4 [K02354]
fz2 (124954622): frizzled-2 isoform X1 [K02375]
124946962: frizzled-9-like isoform X1 [K02842]
arr (124952750): low-density lipoprotein receptor-related protein 6 [K03068]
dsh (124946356): segment polarity protein dishevelled homolog DVL-3 isoform X1 [K02353]
124956172: glycogen synthase kinase-3 beta-like isoform X1 [K03083; EC 2.7.11.26]
IKKbeta (124953363): inhibitor of nuclear factor kappa-B kinase subunit alpha-like isoform X1 [K07209; EC 2.7.11.10]
124954729: LIRP-like [K04526]
drk (124949263): growth factor receptor-bound protein 2 [K04364]
Sos (124947499): protein son of sevenless isoform X1 [K03099]
Ras85D (124957851): ras-like protein 1 isoform X1 [K07827]
Dsor1 (124949166): dual specificity mitogen-activated protein kinase kinase dSOR1 isoform X1 [K04368; EC 2.7.12.2]
rl (124953617): mitogen-activated protein kinase 1 [K04371; EC 2.7.11.24]
S6kII (124955320): ribosomal protein S6 kinase 2 beta isoform X1 [K04373; EC 2.7.11.1]
chico (124946770): insulin receptor substrate 1 isoform X1 [K16172]
Pi3K21B (124949563): uncharacterized protein LOC124949563 isoform X1 [K02649]
Pi3K92E (124947422): phosphatidylinositol 4,5-bisphosphate 3-kinase catalytic subunit delta isoform isoform X1 [K00922; EC 2.7.1.153]
Pten (124953885): phosphatidylinositol 3,4,5-trisphosphate 3-phosphatase and dual-specificity protein phosphatase PTEN isoform X1 [K01110; EC 3.1.3.16, 3.1.3.48, 3.1.3.67]
Pdk1 (124954020): 3-phosphoinositide-dependent protein kinase 1 isoform X1 [K06276; EC 2.7.11.1]
Akt (124957281): RAC serine/threonine-protein kinase isoform X1 [K04456; EC 2.7.11.1]
Sin1 (124950242): target of rapamycin complex 2 subunit MAPKAP1 [K20410]
rictor (124948010): rapamycin-insensitive companion of mTOR isoform X1 [K08267]
Rho1 (124952865): ras-like GTP-binding protein Rho1 isoform X1 [K04513]
Pkc53E (124956913): protein kinase C, brain isozyme isoform X1 [K02677; EC 2.7.11.13]
